Organism: Dothistroma septosporum NZE10. Proteins placed by automatic annotation (unreviewed entries).

Member: molybdopterin synthase sulfurtransferase (EC 2.8.1.11); molybdopterin-synthase adenylyltransferase (EC 2.7.7.80). Genes: uba4 (DOTSEDRAFT_89752, N1PI89)
  [molybdopterin-synthase sulfur-carrier protein]-C-terminal Gly-Gly-AMP + S-sulfanyl-L-cysteinyl-[cysteine desulfurase] + AH2 = [molybdopterin-synthase sulfur-carrier protein]-C-terminal-Gly-aminoethanethioate + L-cysteinyl-[cysteine desulfurase] + A + AMP + 2 H(+) [RHEA:48612]
  [molybdopterin-synthase sulfur-carrier protein]-C-terminal Gly-Gly + ATP + H(+) = [molybdopterin-synthase sulfur-carrier protein]-C-terminal Gly-Gly-AMP + diphosphate [RHEA:43616]
Member: tRNA carboxymethyluridine synthase (EC 2.3.1.311). Genes: DOTSEDRAFT_45067 (M2XKN0)
  uridine(34) in tRNA + acetyl-CoA + S-adenosyl-L-methionine + H2O = 5-(carboxymethyl)uridine(34) in tRNA + 5'-deoxyadenosine + L-methionine + CoA + 2 H(+) [RHEA:61020]
Other members. Genes: DOTSEDRAFT_29050 (M2YIU7), DOTSEDRAFT_178297 (N1PEC8), DOTSEDRAFT_53662 (N1PMH8), NCS6 (DOTSEDRAFT_71097, N1PSD2), DOTSEDRAFT_166018 (N1PUY8), NCS2 (DOTSEDRAFT_69320, N1PVE8), DOTSEDRAFT_85989 (N1PVL2)

Pathway: 5-methoxycarbonylmethyl-2-thiouridine-tRNA biosynthesis (trna modification) in Dothistroma septosporum NZE10.
